CTP biosynthesis via salvage pathway in Muribacter muris

Class: Pyrimidine metabolism. Proteins placed by automatic annotation (unreviewed entries).

Sub-pathway: CTP from cytidine
Step 1 of 3: uridine/cytidine kinase (EC 2.7.1.48). Genes: udk (RO21_11100, A0A0J5P2S8)
  cytidine + ATP = CMP + ADP + H(+) [RHEA:24674]
  uridine + ATP = UMP + ADP + H(+) [RHEA:16825]
